Organism: Methanofervidicoccus A16, genome GCF_003351865.1 (Euryarchaeota); 15 of 21 orthologous groups of one pathway present.

- RpsB, Ribosomal protein S2 (COG0052): CFE53_RS03620 (WP_148120522.1, 221 aa)
- RpsC, Ribosomal protein S3 (COG0092): CFE53_RS03205 (WP_148120453.1, 211 aa)
- RpsD, Ribosomal protein S4 or related protein (COG0522): CFE53_RS00720 (WP_148119987.1, 179 aa)
- RpsE, Ribosomal protein S5 (COG0098): CFE53_RS03280 (WP_148121143.1, 220 aa)
- RpsG, Ribosomal protein S7 (COG0049): CFE53_RS01330 (WP_148120094.1, 188 aa)
- RpsH, Ribosomal protein S8 (COG0096): CFE53_RS03255 (WP_148120463.1, 130 aa)
- RpsI, Ribosomal protein S9 (COG0103): CFE53_RS00745 (WP_148119992.1, 134 aa)
- RpsJ, Ribosomal protein S10 (COG0051): CFE53_RS01315 (WP_148120091.1, 102 aa)
- RpsK, Ribosomal protein S11 (COG0100): CFE53_RS00725 (WP_148119988.1, 124 aa)
- RpsL, Ribosomal protein S12 (COG0048): CFE53_RS01335 (WP_148120095.1, 147 aa)
- RpsM, Ribosomal protein S13 (COG0099): CFE53_RS00715 (WP_148119986.1, 151 aa)
- RpsN, Ribosomal protein S14 (COG0199): CFE53_RS03250 (WP_148120462.1, 50 aa)
- RpsO, Ribosomal protein S15P/S13E (COG0184): CFE53_RS06225 (WP_148120982.1, 151 aa)
- RpsQ, Ribosomal protein S17 (COG0186): CFE53_RS03225 (WP_148120457.1, 109 aa)
- RpsS, Ribosomal protein S19 (COG0185): CFE53_RS02925 (WP_148120400.1, 158 aa)
Not found in this genome: RpsA (COG0539), RpsF (COG0360), RpsP (COG0228), RpsR (COG0238), RpsT (COG0268), RpsU (COG0828)

Pathway or system: Ribosome 30S subunit.
